Amino acids and related molecules in Acidovorax wautersii DSM 27981
Subsystem of EMBL GEMs Acidovorax wautersii DSM 27981, a genome-scale metabolic model of Acidovorax wautersii DSM 27981. It holds 5 reactions and 2 genes.
The model file names no subsystems; reactions are grouped by the subsystem or pathway that their identifiers have in BiGG, VMH, KEGG or MetaCyc, so a group may be only a fragment of its pathway.

1. Arginase, EC 3.5.3.1
   L-Arginine + H2O → Urea + L Ornithine  (cytosol)
   Genes: WP_092938051.1

2. Ornithine transaminase, EC 2.6.1.13
   2-Oxoglutarate + L Ornithine → L-Glutamate + L-Glutamate 5-semialdehyde  (cytosol)

3. D alanyl aminopeptidase, EC 3.4.13.22
   D-Alanyl-D-alanine + H2O → 2 D-Alanine  (extracellular space)
   Genes: WP_092936579.1

4. Methylmalonate semialdehyde dehydrogenase  acylating
   CoA + NAD+ + S Methylmalonate semialdehyde → CO2 + NADH + Propanoyl-CoA  (cytosol)

5. 5 deoxyribos 5 ylhomocysteinase, EC 4.4.1.21
   H2O + S-Ribosyl-L-homocysteine → L-Homocysteine + D-Ribose  (cytosol)

Genes: WP_092938051.1, WP_092936579.1